A KEGG organism pathway
Organism: Maioricimonas rarisocia (Prokaryotes > Bacteria > Planctomycetota > Maioricimonas)
The steps and any description are KEGG's general ones. This genome's genes are matched to them by orthology.

[Genes]
  pdg (Mal4_36080): Ultraviolet N-glycosylase/AP lyase [K10773; EC 3.2.2.-, 4.2.99.18]
  mutY (Mal4_07760): A/G-specific adenine glycosylase [K03575; EC 3.2.2.31]
  fpg2 (Mal4_09550): putative formamidopyrimidine-DNA glycosylase-like protein [K10563; EC 3.2.2.23, 4.2.99.18]
  mutM (Mal4_32510): Formamidopyrimidine-DNA glycosylase [K10563; EC 3.2.2.23, 4.2.99.18]
  nei1 (Mal4_21080): Endonuclease 8 1 [K05522; EC 3.2.2.-, 4.2.99.18]
  alkA (Mal4_51390): DNA-3-methyladenine glycosylase [K01247; EC 3.2.2.21]
  Mal4_12220: Uracil DNA glycosylase superfamily protein [K21929; EC 3.2.2.27]
  Mal4_19140: Uracil DNA glycosylase superfamily protein [K21929; EC 3.2.2.27]
  nfo (Mal4_31280): Endonuclease 4 [K01151; EC 3.1.21.2]
  polA (Mal4_41290): DNA polymerase I [K02335; EC 2.7.7.7]
  recJ (Mal4_28310): Single-stranded-DNA-specific exonuclease RecJ [K07462; EC 3.1.-.-]
  ligA (Mal4_43930): DNA ligase [K01972; EC 6.5.1.2]

This pathway is Base excision repair - Maioricimonas rarisocia.
KEGG pathway mri03410
Class: Genetic Information Processing > Replication and repair
